# DNA damage response > homologous recombination repair (HR) > Smc5-Smc6 complex > NSE5-NSE6 subcomplex > component NSE5

Organism: Secale cereale
Source: MapMan bin assignment (PLAZA 5.0)

Genes assigned to this bin (1):
- GWHGASIY014579

Identifier: 14.3.6.3.1
Parent bin: DNA damage response > homologous recombination repair (HR) > Smc5-Smc6 complex > NSE5-NSE6 subcomplex
